Purine salvage in Vallitalea guaymasensis Ra1766G1

Genome GCF_018141425.1 (Clostridia); 3 of 5 orthologous groups present.

- DeoD, Purine-nucleoside phosphorylase (COG0813; EC 2.4.2.1): HYG85_RS01645 (WP_212692006.1, 238 aa)
  (1) a purine D-ribonucleoside + phosphate = a purine nucleobase + alpha-D-ribose 1-phosphate. (2) a purine 2'-deoxy-D-ribonucleoside + phosphate = a purine nucleobase + 2-deoxy-alpha-D-ribose 1-phosphate
- Apt, Adenine/guanine phosphoribosyltransferases (COG0503; EC 2.4.2.7): HYG85_RS02710 (WP_212692176.1, 184 aa), HYG85_RS12010 (WP_242986428.1, 275 aa), HYG85_RS20710 (WP_212691267.1, 170 aa)
  AMP + diphosphate = 5-phospho-alpha-D-ribose 1-diphosphate + adenine
- HptA, Hypoxanthine-guanine phosphoribosyltransferase (COG0634; EC 2.4.2.8): HYG85_RS02795 (WP_113671568.1, 178 aa), HYG85_RS12105 (WP_113673190.1, 175 aa)
  IMP + diphosphate = hypoxanthine + 5-phospho-alpha-D-ribose 1-diphosphate
Not found in this genome: XapA (COG0005), Hpt1 (COG2236)
